# Plekhm2
Organism: Rattus norvegicus (translated from human by orthology)
Evidence: text mining, prediction, high-throughput screens or automatic expansion of pathway diagrams; not curated as such by hand
Identifier: D4A932

Text-mined or predicted regulation:
- Mitf regulates transcription of Plekhm2 [PAZAR, DoRothEA confidence D; PMID 21258399]
- Transcription factors without a cited paper, each regulates transcription of Plekhm2: A0A8I5ZMQ8, Egr1, Hnf4a, Tfap2c [PAZAR, DoRothEA confidence D]; Mynn, Prdm14, Thap1 [ReMap, DoRothEA confidence D]; Zbtb7a [ENCODE-proximal]